Organism: Segatella copri DSM 18205. Proteins placed by automatic annotation (unreviewed entries).

Sub-pathway: 3-deoxy-D-manno-octulosonate from D-ribulose 5-phosphate
Step 2 of 3: 3-deoxy-8-phosphooctulonate synthase (EC 2.5.1.55). Genes: kdsA (PREVCOP_03649, D1P8Z2)
  D-arabinose 5-phosphate + phosphoenolpyruvate + H2O = 3-deoxy-alpha-D-manno-2-octulosonate-8-phosphate + phosphate [RHEA:14053]

Pathway: 3-deoxy-D-manno-octulosonate biosynthesis (carbohydrate biosynthesis) in Segatella copri DSM 18205.
